One subsystem of EMBL GEMs Chishuiella changwenlii DSM 27989, a genome-scale metabolic model of Chishuiella changwenlii DSM 27989: 3 reactions and 3 genes.
The model file names no subsystems; reactions are grouped by the subsystem or pathway that their identifiers have in BiGG, VMH, KEGG or MetaCyc, so a group may be only a fragment of its pathway.

1. Dihydroneopterin aldolase
   Dihydroneopterin -> Glycolaldehyde + 2 Amino 4 hydroxy 6 hydroxymethyl 7 8 dihydropteridine  (cytosol)
   Genes: WP_072932556.1

2. Dihydropteroate synthase
   4-Aminobenzoate + 2 Amino 4 hydroxy 6 hydroxymethyl 7 8 dihydropteridine -> Dihydropteroate + H2O  (cytosol)
   Genes: WP_072930855.1

3. PABB, EC 2.6.1.85
   Chorismate + Ammonium -> 4-amino-4-deoxychorismate + H2O  (cytosol)
   Genes: WP_072932300.1

Subsystem: Folate biosynthesis